Pyridoxine 5'-phosphate biosynthesis in Nocardia ninae NBRC 108245

Class: Cofactor biosynthesis. Proteins placed by automatic annotation (unreviewed entries).

Sub-pathway: pyridoxine 5'-phosphate from D-erythrose 4-phosphate
Step 3 of 5: phosphoserine transaminase (EC 2.6.1.52). Genes: serC (NN4_51090, A0A511MIW7)
  4-(phosphooxy)-L-threonine + 2-oxoglutarate = (R)-3-hydroxy-2-oxo-4-phosphooxybutanoate + L-glutamate [RHEA:16573]
  O-phospho-L-serine + 2-oxoglutarate = 3-phosphooxypyruvate + L-glutamate [RHEA:14329]
